Organism: Coniophora puteana RWD-64-598 SS2. Proteins placed by automatic annotation (unreviewed entries).

Sub-pathway: alpha-D-mannose 1-phosphate from D-fructose 6-phosphate
Step 1 of 2: mannose-6-phosphate isomerase (EC 5.3.1.8). Genes: CONPUDRAFT_133260 (R7SGP6), CONPUDRAFT_164271 (A0A5M3MWE0)
  D-mannose 6-phosphate = D-fructose 6-phosphate [RHEA:12356]
Step 2 of 2: phosphomannomutase (EC 5.4.2.8). Genes: CONPUDRAFT_107374 (A0A5M3MJP0), CONPUDRAFT_99843 (A0A5M3MY61)
  alpha-D-mannose 1-phosphate = D-mannose 6-phosphate [RHEA:11140]

Pathway: GDP-alpha-D-mannose biosynthesis (nucleotide-sugar biosynthesis) in Coniophora puteana RWD-64-598 SS2.
